Peptidyl-diphthamide biosynthesis in Methanosarcina thermophila TM-1

Class: Protein modification. Proteins placed by automatic annotation (unreviewed entries).

Member: diphthine synthase (EC 2.1.1.98). Genes: dphB (MSTHT_0849, A0A0E3NCN0)
  2-[(3S)-amino-3-carboxypropyl]-L-histidyl-[translation elongation factor 2] + 3 S-adenosyl-L-methionine = diphthine-[translation elongation factor 2] + 3 S-adenosyl-L-homocysteine + 3 H(+) [RHEA:36415]
Member: 2-(3-amino-3-carboxypropyl)histidine synthase (EC 2.5.1.108). Genes: MSTHT_1400 (A0A0E3NDB1)
  L-histidyl-[translation elongation factor 2] + S-adenosyl-L-methionine = 2-[(3S)-amino-3-carboxypropyl]-L-histidyl-[translation elongation factor 2] + S-methyl-5'-thioadenosine + H(+) [RHEA:36783]
